Pathway: Carotenoid biosynthesis - Dyadobacter fanqingshengii
KEGG pathway dfq00906
Organism: Dyadobacter fanqingshengii (Prokaryotes > Bacteria > Bacteroidota > Dyadobacter)
Derived from the reference map by orthology, which does not show that the pathway is active here.
Class: Metabolism > Metabolism of terpenoids and polyketides

## Zeaxanthin biosynthesis, lycopene => beta-carotene => zeaxanthin (module M01045, partly present)
1) Lycopene => gamma-Carotene. Reaction R05341. No gene is listed for this step.
2) gamma-Carotene => beta-Carotene. Reaction R03824. No gene is listed for this step.
3) beta-Carotene => beta-Cryptoxanthin. beta-Carotene + 2 Reduced ferredoxin + H+ + Oxygen <=> beta-Cryptoxanthin + 2 Oxidized ferredoxin + H2O (R07558, EC 1.14.15.24). Catalysed by beta-carotene 3-hydroxylase: NFI81_02225.
4) beta-Cryptoxanthin => Zeaxanthin. beta-Cryptoxanthin + 2 Reduced ferredoxin + H+ + Oxygen <=> Zeaxanthin + 2 Oxidized ferredoxin + H2O (R07559, EC 1.14.15.24). Catalysed by beta-carotene 3-hydroxylase: NFI81_02225.

## Further reactions
  15-cis-Phytoene => all-trans-Phytofluene. 15-cis-Phytoene + Acceptor <=> all-trans-Phytofluene + Reduced acceptor (R09692, EC 1.3.99.28, 1.3.99.29, 1.3.99.31). Catalysed by phytoene desaturase: crtI (NFI81_02240).
  all-trans-Phytofluene => all-trans-zeta-Carotene. all-trans-Phytofluene + Acceptor <=> all-trans-zeta-Carotene + Reduced acceptor (R04787, EC 1.3.99.28, 1.3.99.29, 1.3.99.31). Catalysed by phytoene desaturase: crtI.
  all-trans-zeta-Carotene => all-trans-Neurosporene. all-trans-zeta-Carotene + Reduced acceptor + Oxygen <=> all-trans-Neurosporene + 2 H2O + Acceptor (R04798, EC 1.3.99.26, 1.3.99.28, 1.3.99.31). Catalysed by phytoene desaturase: crtI.
  all-trans-Neurosporene => Lycopene. all-trans-Neurosporene + Reduced acceptor + Oxygen <=> Lycopene + Acceptor + 2 H2O (R04800, EC 1.3.99.26, 1.3.99.31). Catalysed by phytoene desaturase: crtI.
  4,4'-Diaponeurosporen-4-al => 4,4'-Diaponeurosporenic acid. 4,4'-Diaponeurosporen-4-al + Reduced acceptor + Oxygen <=> 4,4'-Diaponeurosporenic acid + Acceptor + H2O (R09728, EC 1.2.99.-). Catalysed by diapolycopene oxygenase: crtI (NFI81_02710).
  alpha-Carotene => Zeinoxanthin. alpha-Carotene + 2 Reduced ferredoxin + H+ + Oxygen <=> Zeinoxanthin + 2 Oxidized ferredoxin + H2O (R07530, EC 1.14.15.24). Catalysed by beta-carotene 3-hydroxylase: NFI81_02225.
  Canthaxanthin => Phoenicoxanthin. Canthaxanthin + 2 Reduced ferredoxin + H+ + Oxygen <=> Phoenicoxanthin + 2 Oxidized ferredoxin + H2O (R07568, EC 1.14.15.24). Catalysed by beta-carotene 3-hydroxylase: NFI81_02225.
  Phoenicoxanthin => Astaxanthin. Phoenicoxanthin + 2 Reduced ferredoxin + H+ + Oxygen <=> Astaxanthin + 2 Oxidized ferredoxin + H2O (R07572, EC 1.14.15.24). Catalysed by beta-carotene 3-hydroxylase: NFI81_02225.
  4,4'-Diaponeurosporene => 4,4'-Diaponeurosporenic acid. 4,4'-Diaponeurosporene + 3 Reduced acceptor + 3 Oxygen <=> 4,4'-Diaponeurosporenic acid + 3 Acceptor + 4 H2O (R07654). Catalysed by diapolycopene oxygenase: crtI.
  4,4'-Diapolycopene => 4,4'-Diapolycopenedial. 4,4'-Diapolycopene + 4 Reduced acceptor + 4 Oxygen <=> 4,4'-Diapolycopenedial + 4 Acceptor + 6 H2O (R09671, EC 1.14.99.44). Catalysed by diapolycopene oxygenase: crtI.
  alpha-Cryptoxanthin => Lutein. alpha-Cryptoxanthin + 2 Reduced ferredoxin + H+ + Oxygen <=> Lutein + 2 Oxidized ferredoxin + H2O (R07851, EC 1.14.15.24). Catalysed by beta-carotene 3-hydroxylase: NFI81_02225.
  Echinenone => 3'-Hydroxyechinenone. Echinenone + 2 Reduced ferredoxin + H+ + Oxygen <=> 3'-Hydroxyechinenone + 2 Oxidized ferredoxin + H2O (R07561, EC 1.14.15.24). Catalysed by beta-carotene 3-hydroxylase: NFI81_02225.
  3'-Hydroxyechinenone => Adonixanthin. 3'-Hydroxyechinenone + 2 Reduced ferredoxin + H+ + Oxygen <=> Adonixanthin + 2 Oxidized ferredoxin + H2O (R07569, EC 1.14.15.24). Catalysed by beta-carotene 3-hydroxylase: NFI81_02225.
  Echinenone => 3-Hydroxyechinenone. Echinenone + 2 Reduced ferredoxin + H+ + Oxygen <=> 3-Hydroxyechinenone + 2 Oxidized ferredoxin + H2O (R07562, EC 1.14.15.24). Catalysed by beta-carotene 3-hydroxylase: NFI81_02225.
  3-Hydroxyechinenone => Adonixanthin. 3-Hydroxyechinenone + 2 Reduced ferredoxin + H+ + Oxygen <=> Adonixanthin + 2 Oxidized ferredoxin + H2O (R07570, EC 1.14.15.24). Catalysed by beta-carotene 3-hydroxylase: NFI81_02225.
